# Biotin metabolism - Xanthomonas medicagonis
KEGG pathway xmd00780
Organism: Xanthomonas medicagonis (Prokaryotes > Bacteria > other Gammaproteobacteria > Xanthomonas)
The steps and any description are KEGG's general ones. This genome's genes are matched to them by orthology.
Only part of this genome's gene assignments is listed here.
Class: Metabolism > Metabolism of cofactors and vitamins

Biotin (vitamin H or vitamin B7) is the essential cofactor of biotin-dependent carboxylases, such as pyruvate carboxylase and acetyl-CoA carboxylase. Mammals cannot synthesize biotin, while in bacteria, fungi, and plants it is synthesized from pimelate thioester through different pathways. In E. coli and many organisms, pimelate thioester is derived from malonyl-ACP. The pathway starts with the methylation to malonyl-ACP methyl ester, followed by the fatty acid chain elongation cycle to form pimeloyl-ACP methyl ester, which is then demethylated to form pimeloyl-ACP. Pimeloyl-ACP is converted to biotin through the final four steps in the biotin bicyclic ring assembly, which are conserved among biotin-producing organisms. In B. subtilis, biotin is derived from pimeloyl-ACP formed by oxidative cleavage of long-chain acyl-ACPs. Some bacteria synthesize biotin from pimeloyl-CoA derived from pimelate. Biotin is covalently attached to biotin-dependent carboxylase by biotin protein ligase, also known as holocarboxylase synthase in mammals, to form an active holocarboxylase. After degradation of the biotinylated carboxylase into biocytin, it is further degraded by biotinidase to release free biotin, which is recycled in holocarboxylase synthesis. Biotin is catabolized by beta-oxidation of the valeric acid side chain or oxidation of sulfur in the heterocyclic ring.

## Biotin biosynthesis, pimeloyl-ACP/CoA => biotin (module M00123, complete in this genome)
(1) Pimeloyl-[acyl-carrier protein] => 8-Amino-7-oxononanoate. Pimeloyl-[acyl-carrier protein] + L-Alanine <=> 8-Amino-7-oxononanoate + Acyl-carrier protein + CO2 (R10124, EC 2.3.1.47). Catalysed by 8-amino-7-oxononanoate synthase: bioF (AB3X07_02540).
(2) New starting compound: Pimeloyl-CoA => 8-Amino-7-oxononanoate. Pimeloyl-CoA + L-Alanine <=> 8-Amino-7-oxononanoate + CoA + CO2 (R03210, EC 2.3.1.47). Catalysed by 8-amino-7-oxononanoate synthase: bioF.
(3) 8-Amino-7-oxononanoate => 7,8-Diaminononanoate. S-Adenosyl-L-methionine + 8-Amino-7-oxononanoate <=> S-Adenosyl-4-methylthio-2-oxobutanoate + 7,8-Diaminononanoate (R03231, EC 2.6.1.62). Catalysed by adenosylmethionine---8-amino-7-oxononanoate aminotransferase: bioA (AB3X07_06980).
(4) 7,8-Diaminononanoate => Dethiobiotin. ATP + 7,8-Diaminononanoate + CO2 <=> ADP + Orthophosphate + Dethiobiotin (R03182, EC 6.3.3.3). Catalysed by dethiobiotin synthetase: bioD (AB3X07_19460).
(5) Dethiobiotin => Biotin. Dethiobiotin + Sulfur donor + 2 S-Adenosyl-L-methionine + 2 e- + 2 H+ <=> Biotin + 2 L-Methionine + 2 5'-Deoxyadenosine (R01078, EC 2.8.1.6). Catalysed by biotin synthase: bioB (AB3X07_02545).

## Pimeloyl-ACP biosynthesis, BioC-BioH pathway, malonyl-ACP => pimeloyl-ACP (module M00572, partly present)
(1) Malonyl-[acyl-carrier protein] => Malonyl-[acp] methyl ester. S-Adenosyl-L-methionine + Malonyl-[acyl-carrier protein] <=> S-Adenosyl-L-homocysteine + Malonyl-[acp] methyl ester (R09543, EC 2.1.1.197). Catalysed by malonyl-CoA O-methyltransferase: bioC (AB3X07_02515), AB3X07_11190.
(2) Malonyl-[acp] methyl ester => 3-Ketoglutaryl-[acp] methyl ester. Malonyl-[acp] methyl ester + Malonyl-[acyl-carrier protein] <=> 3-Ketoglutaryl-[acp] methyl ester + CO2 + Acyl-carrier protein (R10115, EC 2.3.1.179, 2.3.1.41). Catalysed by 3-oxoacyl-[acyl-carrier-protein] synthase I: fabB (AB3X07_19495), AB3X07_22045; 3-oxoacyl-[acyl-carrier-protein] synthase II: fabF (AB3X07_17010).
(3) 3-Ketoglutaryl-[acp] methyl ester => 3-Hydroxyglutaryl-[acp] methyl ester. 3-Ketoglutaryl-[acp] methyl ester + NADPH + H+ <=> 3-Hydroxyglutaryl-[acp] methyl ester + NADP+ (R10116, EC 1.1.1.100). Catalysed by 3-oxoacyl-[acyl-carrier protein] reductase: AB3X07_02520, AB3X07_16610, fabG (AB3X07_17020), AB3X07_21390, fabG (AB3X07_22065).
(4) 3-Hydroxyglutaryl-[acp] methyl ester => Enoylglutaryl-[acp] methyl ester. 3-Hydroxyglutaryl-[acp] methyl ester <=> Enoylglutaryl-[acp] methyl ester + H2O (R10117, EC 4.2.1.59). Catalysed by 3-hydroxyacyl-[acyl-carrier-protein] dehydratase: fabZ (AB3X07_08510).
(5) Enoylglutaryl-[acp] methyl ester => Glutaryl-[acp] methyl ester. Reaction R10118.
(6) Glutaryl-[acp] methyl ester => 3-Ketopimeloyl-[acp] methyl ester. Glutaryl-[acp] methyl ester + Malonyl-[acyl-carrier protein] <=> 3-Ketopimeloyl-[acp] methyl ester + CO2 + Acyl-carrier protein (R10119, EC 2.3.1.179, 2.3.1.41). Catalysed by 3-oxoacyl-[acyl-carrier-protein] synthase I: fabB, AB3X07_22045; 3-oxoacyl-[acyl-carrier-protein] synthase II: fabF.
(7) 3-Ketopimeloyl-[acp] methyl ester => 3-Hydroxypimeloyl-[acp] methyl ester. 3-Ketopimeloyl-[acp] methyl ester + NADPH + H+ <=> 3-Hydroxypimeloyl-[acp] methyl ester + NADP+ (R10120, EC 1.1.1.100). Catalysed by 3-oxoacyl-[acyl-carrier protein] reductase: AB3X07_02520, AB3X07_16610, fabG, AB3X07_21390.
(8) 3-Hydroxypimeloyl-[acp] methyl ester => Enoylpimeloyl-[acp] methyl ester. 3-Hydroxypimeloyl-[acp] methyl ester <=> Enoylpimeloyl-[acp] methyl ester + H2O (R10121, EC 4.2.1.59). Catalysed by 3-hydroxyacyl-[acyl-carrier-protein] dehydratase: fabZ.
(9) Enoylpimeloyl-[acp] methyl ester => Pimeloyl-[acyl-carrier protein] methyl ester. Reaction R10122.
(10) Pimeloyl-[acyl-carrier protein] methyl ester => Pimeloyl-[acyl-carrier protein]. Pimeloyl-[acyl-carrier protein] methyl ester + H2O <=> Pimeloyl-[acyl-carrier protein] + Methanol (R09725, EC 3.1.1.85). Catalysed by pimeloyl-[acyl-carrier protein] methyl ester esterase: bioH (AB3X07_02530).

## Further reactions
- 8-Amino-7-(carboxyamino)nonanoate => Dethiobiotin. 8-Amino-7-(carboxyamino)nonanoate + ATP <=> Dethiobiotin + ADP + Orthophosphate (R12934, EC 6.3.3.3). Catalysed by dethiobiotin synthetase: bioD.
- Biotin => Biotinyl-5'-AMP. ATP + Biotin <=> Diphosphate + Biotinyl-5'-AMP (R01074, EC 6.3.4.15). Catalysed by BirA family transcriptional regulator, biotin operon repressor / biotin---[acetyl-CoA-carboxylase] ligase: birA (AB3X07_21665).
- Biotinyl-5'-AMP => Holo-[carboxylase]. Biotinyl-5'-AMP + Apo-[carboxylase] <=> AMP + Holo-[carboxylase] (R05145, EC 6.3.4.15). Catalysed by BirA family transcriptional regulator, biotin operon repressor / biotin---[acetyl-CoA-carboxylase] ligase: birA.

## Modules complete in this genome
- Biotin biosynthesis, pimeloyl-ACP/CoA => biotin (M00123)
